Organism: Arachis duranensis

Inferred computationally, by protein orthology, from the curated rice pathway; names of forms and residue numbers follow that pathway's proteins.

Steps (the source gives no order; links and order are inferred where one step's product is used by another):

Step 1. Nuclear uptake of JAZ
Inputs: JAZ [cytosol]
Outputs: JAZ [nucleoplasm]
Where:
  JAZ = any of Aradu.72XAG, Homologues of JAZ (Os03g0180800), Homologues of JAZ (Os03g0180900), Aradu.QIJ2V, Homologues of JAZ (Os04g0653000), Aradu.GFT6J
  Homologues of JAZ (Os03g0180800) = any of Aradu.61JFB, Aradu.K1J7U
  Homologues of JAZ (Os03g0180900) = any of Aradu.X4R7M, Aradu.J4IUU, Aradu.L18YW
  Homologues of JAZ (Os04g0653000) = any of Aradu.VS34U, Aradu.33VZ6
Next: step 2, step 8

Step 2. JAZ binds MYC like
Inputs: JAZ + Homologues of MYC like (OS01G0235700)
Outputs: JAZ/MYC complex
Takes place in: nucleoplasm
Where:
  Homologues of MYC like (OS01G0235700) = any of Aradu.Q8Q5Z, Aradu.Q74TI
  JAZ/MYC complex = complex of JAZ, Homologues of MYC like (OS01G0235700)
Next: step 3, step 7

Step 3. JAZ/MYC binds NINJA
Inputs: JAZ/MYC complex + NINJA
Outputs: JAZ/MYC/NINJA complex
Takes place in: nucleoplasm
Where:
  NINJA = any of Aradu.J6GHV, Aradu.D8TZD
  JAZ/MYC/NINJA complex = complex of JAZ/MYC complex, NINJA
Next: step 4

Step 4. JAZ/MYC/NINJA binds TPL
Inputs: JAZ/MYC/NINJA complex + TPL/TPR
Outputs: JAZ/MYC/NINJA/TPL complex
Takes place in: nucleoplasm
Where:
  TPL/TPR = any of Homologues of TPL/TPR1 (Os01g0254100), Aradu.B1CQK
  Homologues of TPL/TPR1 (Os01g0254100) = any of Aradu.C0FK0, Aradu.60XH7, Aradu.DG3NU
  JAZ/MYC/NINJA/TPL complex = complex of JAZ/MYC/NINJA complex, TPL/TPR
Next: step 5

Step 5. JAZ/MYC/NINJA/TPL binds HDA19
Inputs: JAZ/MYC/NINJA/TPL complex + Homologues of HDA19 (OS02G0214900)
Outputs: JAZ/MYC/NINJA/TPL - HDA19
Takes place in: nucleoplasm
Where:
  Homologues of HDA19 (OS02G0214900) = any of Aradu.KGT5H, Aradu.L1U3V
  JAZ/MYC/NINJA/TPL - HDA19 = complex of JAZ/MYC/NINJA/TPL complex, Homologues of HDA19 (OS02G0214900)
Next: step 6

Step 6. MYC induced transcription of JA induced genes
Inputs: Homologues of MYC like (OS01G0235700)
Outputs: MYC induced transcription
Takes place in: nucleoplasm
Inhibited by: JAZ/MYC/NINJA/TPL - HDA19

Step 7. Transcription of OsOPR
Inputs: Aradu.Q9Y83
Outputs: Transcription of OsOPR
Takes place in: nucleoplasm
Activators (+): Homologues of MYC like (OS01G0235700)
Inhibited by: JAZ/MYC complex

Step 8. SLR1 (Os03g0707600) [cytosol] Transcription repression by SLR1 [nucleoplasm]
Inputs: Aradu.XUD70 [cytosol]
Outputs: Transcription repression by SLR1 [nucleoplasm]
Inhibited by: JAZ [nucleoplasm]

Step 9. Jasmonate conjugation
Inputs: (-)-jasmonate + ATP + L-Ile
Outputs: Jasmonyl-isoleucine + AMP + PPi
Takes place in: cytosol
Enzyme or catalyst: Jasmonyl-isoleucine synthetase, ligase activity, forming carbon-nitrogen bonds (EC 6.3)
Where:
  L-Ile = L-isoleucine zwitterion
  Jasmonyl-isoleucine = (-)-Jasmonoyl-L-isoleucine
  Jasmonyl-isoleucine synthetase = any of Homologues of JAR1 (Os01g0221100), Homologues of JAR1 (Os05g0143800), Homologues of JAR1 (Os05g0586200)
  Homologues of JAR1 (Os01g0221100) = any of Aradu.LBL6B, Aradu.R2082, Aradu.HN9N9
  Homologues of JAR1 (Os05g0143800) = any of Aradu.QS2D1, Aradu.RYB4L
  Homologues of JAR1 (Os05g0586200) = any of Aradu.LBL6B, Aradu.HN9N9
Next: step 10

Step 10. COI1 binds JA-Ile conjugate
Inputs: Homologues of Os01g0853400 [cytosol] + Jasmonyl-isoleucine [cytosol]
Outputs: COI1 bound to JA-Ile [cytoplasm]
Where:
  Homologues of Os01g0853400 = any of Aradu.58WGM, Aradu.NA11G, Aradu.09NV4
  COI1 bound to JA-Ile = complex of jasmonoyl-isoleucine, Homologues of Os01g0853400
  jasmonoyl-isoleucine = (-)-Jasmonoyl-L-isoleucine
Next: step 11

Step 11. Ubiquitination and proteosomal degradation of JAZ
Inputs: JAZ
Takes place in: cytosol
Activators (+): COI1 bound to JA-Ile [cytoplasm]

Step 12. EIN3/EILI [cytosol] EIN3/EIL1 induced transcription [nucleoplasm]
Inputs: EIN3/EILI [cytosol]
Outputs: EIN3/EIL1 induced transcription [nucleoplasm]
Where:
  EIN3/EILI = any of Aradu.MBB01, Aradu.U3SNU

Step 13. ORA59/ERF Like [nucleoplasm] upregulation of ERF [nucleoplasm]
Inputs: Aradu.3R22E
Outputs: upregulation of ERF
Takes place in: nucleoplasm
Activators (+): EIN3/EILI [cytosol]

Participating genes (33): Aradu.09NV4, Aradu.33VZ6, Aradu.3R22E, Aradu.58WGM, Aradu.60XH7, Aradu.61JFB, Aradu.72XAG, Aradu.B1CQK, Aradu.C0FK0, Aradu.D8TZD, Aradu.DG3NU, Aradu.GFT6J, Aradu.HN9N9, Aradu.J4IUU, Aradu.J6GHV, Aradu.K1J7U, Aradu.KGT5H, Aradu.L18YW, Aradu.L1U3V, Aradu.LBL6B, Aradu.MBB01, Aradu.NA11G, Aradu.Q74TI, Aradu.Q8Q5Z, Aradu.Q9Y83, Aradu.QIJ2V, Aradu.QS2D1, Aradu.R2082, Aradu.RYB4L, Aradu.U3SNU, Aradu.VS34U, Aradu.X4R7M, Aradu.XUD70

Pathway: Jasmonic acid signaling
Plant Reactome R-ADU-6787011

Parent pathway: Hormone signaling, transport, and metabolism